Organism: Salinimicrobium sediminis. Proteins placed by automatic annotation (unreviewed entries).

Sub-pathway: UDP-alpha-D-glucuronate from UDP-alpha-D-glucose
Step 1 of 1: UDP-glucose 6-dehydrogenase (EC 1.1.1.22). Genes: SAMN06296241_1903 (A0A285X6D3)
  UDP-alpha-D-glucose + 2 NAD(+) + H2O = UDP-alpha-D-glucuronate + 2 NADH + 3 H(+) [RHEA:23596]

Pathway: UDP-alpha-D-glucuronate biosynthesis (nucleotide-sugar biosynthesis) in Salinimicrobium sediminis.
